Complex: Predicted complex CYP2S1-FMN1
Organism: Homo sapiens
Complex Portal accession: CPX-11186

Components:
- FMN1 (Formin-1, UniProt Q68DA7)
- CYP2S1 (Cytochrome P450 2S1, UniProt Q96SQ9)

hu.MAP: huMAP3_04681.1
Evidence: machine learning method evidence used in automatic assertion (ECO:0008004)